Organism: Vreelandella andesensis. Proteins placed by automatic annotation (unreviewed entries).

Sub-pathway: betaine from betaine aldehyde
Step 1 of 1: betaine-aldehyde dehydrogenase (EC 1.2.1.8); choline dehydrogenase (EC 1.1.99.1). Genes: betA (ELY33_13475, A0A3S0Y359)
  betaine aldehyde + NAD(+) + H2O = glycine betaine + NADH + 2 H(+) [RHEA:15305]
  choline + A = betaine aldehyde + AH2 [RHEA:17433]
Step 1 of 1: betaine-aldehyde dehydrogenase (EC 1.2.1.8). Genes: betB (ELY33_13480, A0A433KHK1)
  betaine aldehyde + NAD(+) + H2O = glycine betaine + NADH + 2 H(+) [RHEA:15305]
  betaine aldehyde + NADP(+) + H2O = glycine betaine + NADPH + 2 H(+) [RHEA:30067]

Not placed at a step:
Other members. Genes: betI (ELY33_13485, A0A433KHX4)

Pathway: betaine biosynthesis via choline pathway (amine and polyamine biosynthesis) in Vreelandella andesensis.
